UMP biosynthesis via de novo pathway in Aphanomyces stellatus

Class: Pyrimidine metabolism. Proteins placed by automatic annotation (unreviewed entries).

Sub-pathway: (S)-dihydroorotate from bicarbonate
Step 2 of 3: aspartate carbamoyltransferase (EC 2.1.3.2). Genes: Aste57867_11656 (ASTE57867_11656, A0A485KTX6)
  carbamoyl phosphate + L-aspartate = N-carbamoyl-L-aspartate + phosphate + H(+) [RHEA:20013]
Step 3 of 3: dihydroorotase (EC 3.5.2.3). Genes: Aste57867_11612 (ASTE57867_11612, A0A485KTH6)
  (S)-dihydroorotate + H2O = N-carbamoyl-L-aspartate + H(+) [RHEA:24296]

Sub-pathway: orotate from (S)-dihydroorotate (quinone route)
Step 1 of 1: dihydroorotate dehydrogenase (quinone) (EC 1.3.5.2). Genes: Aste57867_13326 (ASTE57867_13326, A0A485KXU7)
  (S)-dihydroorotate + a quinone = orotate + a quinol [RHEA:30187]

Sub-pathway: UMP from orotate
Step 2 of 2: orotidine-5'-phosphate decarboxylase (EC 4.1.1.23). Genes: Aste57867_15790 (ASTE57867_15790, A0A485L3Y2)
  orotidine 5'-phosphate + H(+) = UMP + CO2 [RHEA:11596]
